A KEGG organism pathway
Organism: Pteropus vampyrus (large flying fox) (Eukaryotes > Animals > Mammals > Chiroptera) (part 1 of 2)
The steps and any description are KEGG's general ones. This genome's genes are matched to them by orthology.

Interactions and regulation (reference wiring, genes placed by orthology):
* Testosterone activates AR.
* Dihydrotestosterone activates AR.
* The complex of AR + HSP90AB1/HSP90AA1/HSP90B1 activates AR.
* Progesterone/Flutamide/Estradiol-17beta activates AR.
* Cholesterol binds SHH.
* SHH inhibits PTCH1.
* PTCH1 inhibits SMO.
* SMO activates SUFU.
* SUFU has lost its interaction with GLI1/GLI2/GLI3.
* GLI1/GLI2/GLI3 induces expression of BMP2/BMP4, GLI1, WNT1 group (WNT1, WNT2B, WNT2, WNT3A, WNT3, WNT4, WNT5B, WNT5A, WNT6, WNT7A, WNT7B, WNT8A, WNT8B, WNT9A, WNT9B, WNT10A, WNT10B, WNT11, WNT16), HHIP and PTCH1/PTCH2.
* JAG1/JAG2 activates NOTCH1 group (NOTCH1, NOTCH2, NOTCH3, NOTCH4).
* NOTCH1 group induces expression of ERBB2, HES1, HEY2/HEY1/HEYL and FLT4.
* DLL4/DLL3/DLL1 activates NOTCH1 group.
* Fumarate inhibits EGLN2/EGLN3/EGLN1.
* EGLN2/EGLN3/EGLN1 has lost its interaction with HIF1A/EPAS1.
* HIF1A/EPAS1 induces expression of SLC2A1, VEGFA group (VEGFA, VEGFB, PGF, VEGFD, VEGFC), PDGFB, TGFB1/TGFB2/TGFB3 and TGFA.
* HIF1A/EPAS1 binds ARNT/ARNT2 and EP300/CREBBP.
* The complex of ELOB + ELOC + VHL + CUL2 + RBX1 has lost its interaction with HIF1A/EPAS1.
* Acrolein inhibits KEAP1.
* KEAP1 inhibits NFE2L2.
* NFE2L2 induces expression of HMOX1, NQO1, GSTO1 group (GSTO1, GSTM4, MGST1, MGST3, MGST2, 105289342 [GST], 105289343 [GST], 105289344 [GST], 105289345 [GST], 105297172 [GST], 105304799 [GST], 105304800 [GST], 105304810 [GST], 105306557 [GSTP], 105306558 [GSTP]) and TXNRD2/TXNRD3/TXNRD1.
* 4-Hydroxynonenal inhibits KEAP1.
* Superoxide inhibits KEAP1.
* Hydrogen peroxide inhibits KEAP1.
* Hydroperoxyl radical inhibits KEAP1.
* Hydroxyl radical inhibits KEAP1.
* FASLG activates FAS.
* FAS activates FADD.
* FADD activates CASP8.
* CASP8 activates BID.
* BID acts indirectly on 105293163 [CYC].
* 105293163 [CYC] activates CASP9.
* 105293163 [CYC] binds APAF1.
* CASP9 activates CASP3/CASP7.
* TGFB1/TGFB2/TGFB3 activates the complex of TGFBR1 + TGFBR2.
* The complex of TGFBR1 + TGFBR2 has lost its interaction with SMAD2/SMAD3.
* SMAD2/SMAD3 binds SMAD4.
* CASP3 activates DCC.
* DCC has lost its interaction with the complex of CASP9 + APPL1.
* The complex of CASP9 + APPL1 has lost its interaction with CASP3.
* KIF7 binds SUFU.
* Nitric oxide inhibits KEAP1.
* BCL2L1 inhibits BAX and 105301000 [BAK]/111728746 [BAK].
* 105301000 [BAK]/111728746 [BAK] activates 105293163 [CYC].
* BAX activates 105293163 [CYC].
* PMAIP1 inhibits BCL2.
* BCL2 inhibits BAX.
* BAD inhibits BCL2.
* BBC3 inhibits BCL2.
* BCL2L11 inhibits BCL2.
* MECOM activates the complex of CTBP2/CTBP1 + HDAC1/HDAC2.
* WNT1 group activates the complex of FZD1 group (FZD1, FZD7, FZD2, FZD3, FZD4, FZD5, FZD8, FZD6, FZD10, FZD9) + LRP6/LRP5.
* The complex of FZD1 group + LRP6/LRP5 activates DVL2/DVL1/DVL3.
* DVL2/DVL1/DVL3 inhibits GSK3B.
* GSK3B has lost its interaction with CTNNB1.
* CTNNB1 activates TCF7 group (TCF7, TCF7L1, TCF7L2, LEF1).
* TCF7 group induces expression of BIRC5, MYC and 105307128 [CCND1].
* F2 activates F2R group (F2R, F2RL3, LPAR1, LPAR2, LPAR3, LPAR4, LPAR5, LPAR6, AGTR1) and CXCR4.
* AGT activates F2R group and CXCR4.
* FRAT2 binds DVL2/DVL1/DVL3.
* RUNX1/MECOM activates the complex of CTBP2/CTBP1 + HDAC1/HDAC2.
* Prostaglandin E2 activates PTGER1 group (PTGER1, PTGER2, PTGER3, PTGER4).
* CXCL12 activates CXCR4.
* 1-Acyl-sn-glycerol 3-phosphate activates F2R group and CXCR4.
* MDM2 inhibits TP53.
* TP53 has lost its interaction with CDKN1A, GADD45A/GADD45G/GADD45B, 105301000 [BAK]/111728746 [BAK], POLK, BAX and DDB2.
* CDKN1A inhibits the complex of CCND2/CCND3/105307128 [CCND1] + CDK4/CDK6.
* The complex of CCND2/CCND3/105307128 [CCND1] + CDK4/CDK6 phosphorylates RB1.
* RB1 dissociates from E2F1/E2F2/E2F3.
* COL4A3 group (COL4A3, COL4A4, COL4A6, COL4A1, COL4A2, LAMA2, LAMA1, LAMA3, LAMA5, LAMA4, LAMB1, LAMB2, LAMB4, LAMC1, LAMC2, LAMC3, FN1, 105296119 [COL4A], 105302420 [LAMB2], 105300311 [LAMB3]) activates the complex of ITGB1 + ITGA2 group (ITGA2, ITGA2B, ITGA3, ITGA6, ITGAV).
* The complex of ITGB1 + ITGA2 group activates PTK2.
* PTK2 activates PIK3CD group (PIK3CD, PIK3CA, PIK3CB, PIK3R2, PIK3R1, 105297140 [PIK3R1_2_3]).
* PIK3CD group activates Phosphatidylinositol-3,4,5-trisphosphate.
* Phosphatidylinositol-3,4,5-trisphosphate activates AKT3/AKT1/105300159 [AKT].
* AKT3/AKT1/105300159 [AKT] inhibits GSK3B, CASP9, BAD, FOXO1, CDKN1B and CDKN1A by phosphorylation.
* AKT3/AKT1/105300159 [AKT] activates CHUK/IKBKB/IKBKG, MTOR and MDM2 by phosphorylation.
* CHUK/IKBKB/IKBKG phosphorylates NFKBIA.
* NFKBIA dissociates from NFKB1/NFKB2/RELA.
* NFKB1/NFKB2/RELA induces expression of PTGS2, NOS2, BCL2, BIRC3 group (BIRC3, BIRC2, XIAP, BIRC7), BCL2L1, TRAF1 group (TRAF1, TRAF2, TRAF3, TRAF4, TRAF5, TRAF6) and 105307128 [CCND1].
* MTOR activates RPS6KB1/RPS6KB2 by phosphorylation.
* BAD inhibits BCL2L1.
* F2 activates BDKRB1 group (BDKRB1, BDKRB2, EDNRA, 105288995 [EDNRB]).
* BDKRB1 group activates GNA11/105302452 [GNAQ].
* GNA11/105302452 [GNAQ] activates PLCB2 group (PLCB2, PLCB3, PLCB4, PLCB1).
* PLCB2 group activates D-myo-Inositol 1,4,5-trisphosphate, Diacylglycerol and Calcium cation.
* Calcium cation activates RASGRP1 group (RASGRP1, RASGRP2, RASGRP3, RASGRP4).
* RASGRP1 group activates KRAS/HRAS/NRAS.
* KRAS/HRAS/NRAS activates ARAF/BRAF/RAF1, PIK3CD group, RASSF1 and RALGDS.
* ARAF/BRAF/RAF1 activates MAP2K1/MAP2K2 by phosphorylation.
* MAP2K1/MAP2K2 activates MAPK1/MAPK3 by phosphorylation.
* MAPK1/MAPK3 activates JUN, FOS, MYC, ETS1 and RPS6KA5 by phosphorylation.
* MYC induces expression of VEGFA group, CXCL8, MMP2/MMP9/105297437 [MMP1], 105307128 [CCND1] and CDK4.
* FOS induces expression of VEGFA group, CXCL8, MMP2/MMP9/105297437 [MMP1], 105307128 [CCND1] and CDK4.
* JUN induces expression of VEGFA group, CXCL8, MMP2/MMP9/105297437 [MMP1], 105307128 [CCND1] and CDK4.
* RPS6KA5 induces expression of MYC.
* ETS1 induces expression of VEGFA group, MMP2/MMP9/105297437 [MMP1], CXCL8, 105307128 [CCND1] and CDK4.
* RASSF1 has lost its interaction with STK4 and 105307128 [CCND1].
* RALGDS activates RALA/RALB and RAC1 group (RAC1, RAC2, RAC3, RHOA).
* RAC1 group acts indirectly on MAPK8/MAPK10/MAPK9.
* RALA/RALB activates RALBP1 and PLD2/PLD1.
* PLD2/PLD1 activates Phosphatidate.
* RALBP1 inhibits CDC42 group (CDC42, RAC1, RAC2, RAC3).
* Diacylglycerol activates PRKCA/PRKCG/105308818 [PRKCB] and RASGRP1 group.
* KNG1 activates BDKRB1 group.
* EDN1 activates BDKRB1 group.
* BCR/ABL1 activates 105306335 [STAT5A]/105306336 [STAT5B] and GRB2.
* BCR/ABL1 activates the complex of CRKL/CRK + CBL by phosphorylation.
* The complex of CRKL/CRK + CBL activates PIK3CD group.
* 105306335 [STAT5A]/105306336 [STAT5B] induces expression of BCL2L1 and PIM1/PIM2.
* GRB2 activates SOS1/SOS2.
* SOS1/SOS2 activates KRAS/HRAS/NRAS.
* PTEN has lost its interaction with Phosphatidylinositol-3,4,5-trisphosphate.
* NKX3-1 has lost its interaction with AKT3/AKT1/105300159 [AKT].
* The complex of MYC + MAX inhibits ZBTB17.
* The complex of MYC + MAX induces expression of CKS1B/CKS2.
* ZBTB17 induces expression of CDKN2B/105311216 [CDKN2B].
* CDKN2B/105311216 [CDKN2B] inhibits the complex of CCND2/CCND3/105307128 [CCND1] + CDK4/CDK6.
* CKS1B/CKS2 activates the complex of SKP2 + SKP1/CUL1/RBX1.
* The complex of SKP2 + SKP1/CUL1/RBX1 inhibits CDKN1B.
* CDKN1B inhibits the complex of CDK2 + CCNE2.
* The complex of CDK2 + CCNE2 phosphorylates RB1.
* AGT activates BDKRB1 group.
* IL2 group (IL2, IL4, IL5, IL6, IL7, IL12A, IL12B, IL13, IL15, IL23A, EPO, IFNG, 105293643 [IL3], 105298437 [IFNA], 105309143 [IFNA], 105309144 [IFNA], 105309148 [IFNA]) activates IL2RA group (IL2RA, IL2RB, IL2RG, IL4R, CSF2RB, IL5RA, IL6R, IL6ST, IL7R, IL12RB1, IL12RB2, IL13RA1, IL15RA, IL23R, EPOR, IFNAR1, IFNAR2, IFNGR1, IFNGR2, 105308004 [IL3RA]).
* IL2RA group activates JAK1/JAK2/JAK3.
* JAK1/JAK2/JAK3 activates STAT3, STAT1, 105306335 [STAT5A]/105306336 [STAT5B] and STAT2/STAT4/STAT6 by phosphorylation.
* STAT3 induces expression of VEGFA group.
* STAT1 induces expression of VEGFA group.
* TGFA activates 105306141 [EGFR].
* 105306141 [EGFR] activates PIK3CD group, JAK1/JAK2/JAK3 and PLCG1/PLCG2.
* PLCG1/PLCG2 activates Diacylglycerol and Calcium cation.
* PRKCA/PRKCG/105308818 [PRKCB] activates ARAF/BRAF/RAF1 and ELK1.
* PRKCA/PRKCG/105308818 [PRKCB] acts indirectly on KRAS/HRAS/NRAS.
* Calcium cation activates PRKCA/PRKCG/105308818 [PRKCB] and CALM1 group (CALM1, CALM2, CALM3, CALML6, CALML4, 105299180 [CALM]).
* CALM1 group activates CAMK2G group (CAMK2G, CAMK2A, CAMK2D, CAMK2B).
* CAMK2G group indirectly activates KRAS/HRAS/NRAS.
* PDGFA/PDGFB activates PDGFRA/PDGFRB.
* PDGFRA/PDGFRB activates PLCG1/PLCG2, GRB2 and PIK3CD group.
* IGF1/IGF2 activates IGF1R.
* IGF1R activates PLCG1/PLCG2, GRB2 and PIK3CD group.
* KITLG activates KIT.
* KIT activates PIK3CD group and GRB2.
* FLT3LG/105310803 [FLT3LG] activates FLT3.
* FLT3 activates PIK3CD group and GRB2.
* EGF activates 105306141 [EGFR].
* ERBB2 activates PIK3CD group and JAK1/JAK2/JAK3.
* EML4/ALK activates JAK1/JAK2/JAK3 and PIK3CD group.
* EML4/ALK indirectly activates KRAS/HRAS/NRAS.
* RASSF5 binds RASSF1.
* HGF activates MET.
* MET activates GRB2.
* FGF1 group (FGF1, FGF7, FGF9, FGF5, FGF6, FGF20, FGF17, FGF18, FGF10, FGF22, FGF8, FGF16, FGF4, FGF21, FGF23, 105309888 [FGF], 105307123 [FGF19], 105307127 [FGF19]) activates FGFR1 group (FGFR1, FGFR2, FGFR3, FGFR4).
* FGFR1 group activates GRB2.
* NTRK1 group (NTRK1, TPM3, TPR, TFG) acts indirectly on KRAS/HRAS/NRAS.
* RET/NCOA4/105293770 [CCDC6] acts indirectly on KRAS/HRAS/NRAS.
* RASSF1 has lost its interaction with KRAS/HRAS/NRAS.
* DAPK2/DAPK3/105306473 [DAPK] has lost its interaction with MAPK1/MAPK3.
* PAX8/PPARG binds RXRA/RXRB/RXRG.
* Estradiol-17beta binds the complex of NCOA1/NCOA3 + FOS/JUN/SP1 + ESR1/ESR2.
* The complex of NCOA1/NCOA3 + FOS/JUN/SP1 + ESR1/ESR2 induces expression of 105307128 [CCND1], MYC and PPARD.
* ZBTB16/RARA induces expression of JUP and CCNA1/CCNA2.
* JUP induces expression of PPARD, MYC and 105307128 [CCND1].
* JUP binds TCF7 group.
* PML/RARA inhibits SPI1.
* PML/RARA induces expression of JUP and CCNA1/CCNA2.
* SPI1 has lost its interaction with CSF3R, 105308006 [CSF2RA] and CSF1R.
* RUNX1/RUNX1T1 inhibits SPI1 and CEBPA.
* RUNX1/RUNX1T1 induces expression of JUP.
* RUNX1/RUNX1T1 has lost its interaction with CSF1R.
* CEBPA has lost its interaction with CSF3R, IL6, E2F1/E2F2/E2F3 and MYC.
* RUNX1 has lost its interaction with CSF1R.
* EML4/ALK activates PLCG1/PLCG2.
* Retinoate/9-cis-Retinoic acid has lost its interaction with the complex of RARB + RXRA/RXRB/RXRG.
* Estradiol-17beta binds ESR1/ESR2.

Genes:
* APAF1 (105288270): apoptotic protease-activating factor 1 [K02084]
* CSF2RB (105288307): cytokine receptor common subunit beta [K04738]
* CXCR4 (105288337): C-X-C chemokine receptor type 4 [K04189]
* CDKN1A (105288383): cyclin-dependent kinase inhibitor 1 [K06625]
* PIM1 (105288389): serine/threonine-protein kinase pim-1 [K04702; EC 2.7.11.1]
* CCND3 (105288434): G1/S-specific cyclin-D3 [K10152]
* VEGFA (105288488): vascular endothelial growth factor A isoform X1 [K05448]
* HSP90AB1 (105288497): heat shock protein HSP 90-beta [K04079]
* RASGRP1 (105288616): RAS guanyl-releasing protein 1 [K04350]
* RAD51 (105288638): DNA repair protein RAD51 homolog 1 [K04482]
* DLL4 (105288649): delta-like protein 4 isoform X2 [K06051]
* MLH1 (105288725): DNA mismatch repair protein Mlh1 [K08734]
* FGF7 (105288737): fibroblast growth factor 7 [K04358]
* GNB5 (105288758): guanine nucleotide-binding protein subunit beta-5 [K04539]
* PLCB2 (105288781): 1-phosphatidylinositol 4,5-bisphosphate phosphodiesterase beta-2 [K05858; EC 3.1.4.11]
* ADCY5 (105288850): adenylate cyclase type 5 [K08045; EC 4.6.1.1]
* CAMK2G (105288866): calcium/calmodulin-dependent protein kinase type II subunit gamma isoform X2 [K04515; EC 2.7.11.17]
* MAPK8 (105288933): mitogen-activated protein kinase 8 isoform X1 [K04440; EC 2.7.11.24]
* NCOA4 (105288953): nuclear receptor coactivator 4 isoform X1 [K09289]
* 105288995: endothelin receptor type B [K04198]
* PRKACB (105289063): cAMP-dependent protein kinase catalytic subunit beta isoform X1 [K04345; EC 2.7.11.11]
* GNG5 (105289068): guanine nucleotide-binding protein G(I)/G(S)/G(O) subunit gamma-5 [K04542]
* LPAR3 (105289073): lysophosphatidic acid receptor 3 isoform X2 [K04294]
* STAT4 (105289302): signal transducer and activator of transcription 4 isoform X1 [K11222]
* STAT1 (105289309): signal transducer and activator of transcription 1-alpha/beta [K11220]
* CRKL (105289311): crk-like protein [K04438]
* MAPK1 (105289326): mitogen-activated protein kinase 1 isoform X2 [K04371; EC 2.7.11.24]
* 105289342: glutathione S-transferase theta-2-like [K00799; EC 2.5.1.18]
* 105289343: glutathione S-transferase theta-4 [K00799; EC 2.5.1.18]
* 105289344: glutathione S-transferase theta-1-like [K00799; EC 2.5.1.18]
* 105289345: glutathione S-transferase theta-3-like isoform X1 [K00799; EC 2.5.1.18]
* BCR (105289423): breakpoint cluster region protein [K08878; EC 2.7.11.1]
* IFNGR1 (105289469): interferon gamma receptor 1 [K05132]
* MAPK10 (105289628): mitogen-activated protein kinase 10 [K04440; EC 2.7.11.24]
* ITGAV (105289673): LOW QUALITY PROTEIN: integrin alpha-V [K06487]
* NCOA1 (105289767): nuclear receptor coactivator 1 isoform X1 [K09101; EC 2.3.1.48]
* ADCY3 (105289813): adenylate cyclase type 3 [K08043; EC 4.6.1.1]
* PLCG2 (105289863): 1-phosphatidylinositol 4,5-bisphosphate phosphodiesterase gamma-2 [K05859; EC 3.1.4.11]
* IL12B (105289903): interleukin-12 subunit beta [K05425]
* F2 (105290023): prothrombin isoform X2 [K01313; EC 3.4.21.5]
* DDB2 (105290030): DNA damage-binding protein 2 isoform X1 [K10140]
* NFE2L2 (105290033): nuclear factor erythroid 2-related factor 2 isoform X1 [K05638]
* SPI1 (105290035): transcription factor PU.1 [K09438]
* TRAF6 (105290063): TNF receptor-associated factor 6 [K03175; EC 2.3.2.27]
* CALM1 (105290127): calmodulin-1 [K02183]
* WNT16 (105290156): protein Wnt-16 [K01558]
* SMO (105290238): smoothened homolog [K06226]
* IGF1R (105290270): insulin-like growth factor 1 receptor [K05087; EC 2.7.10.1]
* CTNNB1 (105290328): catenin beta-1 [K02105]
* ITGA6 (105290414): integrin alpha-6 isoform X1 [K06485]
* CDC42 (105290433): cell division control protein 42 homolog isoform X1 [K04393]
* WNT4 (105290434): protein Wnt-4 [K00408]
* E2F2 (105290449): transcription factor E2F2 isoform X1 [K09389]
* HDAC1 (105290575): histone deacetylase 1 [K06067; EC 3.5.1.98]
* CSF3R (105290707): granulocyte colony-stimulating factor receptor [K05061]
* CTNNA2 (105290711): catenin alpha-2 isoform X1 [K05691]
* RARB (105290842): retinoic acid receptor beta isoform X1 [K08528]
* MITF (105291003): microphthalmia-associated transcription factor isoform X1 [K09455]
* WNT10A (105291051): protein Wnt-10a [K01357]
* WNT6 (105291052): protein Wnt-6 isoform X2 [K00445]
* FN1 (105291123): fibronectin [K05717]
* HEY2 (105291153): hairy/enhancer-of-split related with YRPW motif protein 2 [K09091]
* LAMA2 (105291179): laminin subunit alpha-2 [K05637]
* TP53 (105291226): cellular tumor antigen p53 isoform X1 [K04451]
* FGFR2 (105291441): fibroblast growth factor receptor 2 isoform X1 [K05093; EC 2.7.10.1]
* CASP7 (105291475): caspase-7 isoform X1 [K04397; EC 3.4.22.60]
* TCF7L2 (105291480): transcription factor 7-like 2 isoform X8 [K04491]
* FZD3 (105291512): frizzled-3 isoform X1 [K02329]
* EDNRA (105291551): endothelin-1 receptor [K04197]
* HHIP (105291589): hedgehog-interacting protein [K06231]
* BRAF (105291659): serine/threonine-protein kinase B-raf isoform X1 [K04365; EC 2.7.11.1]
* DVL2 (105291733): segment polarity protein dishevelled homolog DVL-2 isoform X1 [K02353]
* PLD2 (105291755): phospholipase D2 isoform X1 [K01115; EC 3.1.4.4]
* CRK (105291866): adapter molecule crk isoform X1 [K04438]
* TRAF4 (105291906): TNF receptor-associated factor 4 isoform X1 [K09848]
* NOS2 (105291934): nitric oxide synthase, inducible [K13241; EC 1.14.13.39]
* MMP2 (105292047): 72 kDa type IV collagenase [K01398; EC 3.4.24.24]
* ADCY7 (105292087): adenylate cyclase type 7 isoform X1 [K08047; EC 4.6.1.1]
* FGF9 (105292122): fibroblast growth factor 9 [K04358]
* FLT3 (105292132): receptor-type tyrosine-protein kinase FLT3 [K05092; EC 2.7.10.1]
* LAMA3 (105292271): laminin subunit alpha-3 isoform X2 [K06240]
* ROCK1 (105292284): rho-associated protein kinase 1 isoform X1 [K04514; EC 2.7.11.39]
* SMAD4 (105292297): mothers against decapentaplegic homolog 4 isoform X1 [K04501]
* CXCL8 (105292339): interleukin-8 [K10030]
* FGF5 (105292386): fibroblast growth factor 5 [K04358]
* TGFBR2 (105292451): TGF-beta receptor type-2 isoform X1 [K04388; EC 2.7.11.30]
* MYC (105292561): myc proto-oncogene protein [K04377]
* SMAD2 (105292640): mothers against decapentaplegic homolog 2 isoform X3 [K04500]
* TRAF1 (105292663): TNF receptor-associated factor 1 [K03172]
* BCL2 (105292717): apoptosis regulator Bcl-2 isoform X2 [K02161]
* PMAIP1 (105292725): phorbol-12-myristate-13-acetate-induced protein 1 [K10131]
* LAMC1 (105292827): laminin subunit gamma-1 isoform X1 [K05635]
* LAMC2 (105292869): laminin subunit gamma-2 [K06246]
* MSH6 (105292907): DNA mismatch repair protein Msh6 [K08737]
* MSH2 (105292910): DNA mismatch repair protein Msh2 [K08735]
* CALM2 (105292913): calmodulin-2 isoform X1 [K02183]
* EML4 (105292939): echinoderm microtubule-associated protein-like 4 isoform X1 [K15420]
* SOS1 (105292949): son of sevenless homolog 1 isoform X1 [K03099]
* EPAS1 (105292971): endothelial PAS domain-containing protein 1 [K09095]
* LEF1 (105293004): lymphoid enhancer-binding factor 1 isoform X1 [K04492]
* NFKB1 (105293029): nuclear factor NF-kappa-B p105 subunit isoform X1 [K02580]
* EGF (105293045): LOW QUALITY PROTEIN: pro-epidermal growth factor [K04357]
* FAS (105293104): tumor necrosis factor receptor superfamily member 6 isoform X5 [K04390]
* PTEN (105293112): phosphatidylinositol 3,4,5-trisphosphate 3-phosphatase and dual-specificity protein phosphatase PTEN isoform X2 [K01110; EC 3.1.3.16, 3.1.3.48, 3.1.3.67]
* IL6 (105293152): interleukin-6 isoform X2 [K05405]
* 105293163: cytochrome c [K08738]
* KITLG (105293228): kit ligand isoform X1 [K05461]
* FGF6 (105293259): fibroblast growth factor 6 [K04358]
* CCND2 (105293261): G1/S-specific cyclin-D2 [K10151]
* FGF23 (105293279): fibroblast growth factor 23 [K22428]
* CCNA1 (105293290): cyclin-A1 [K06627]
* GRB2 (105293353): growth factor receptor-bound protein 2 isoform X1 [K04364]
* BIRC5 (105293400): baculoviral IAP repeat-containing protein 5 [K08731]
* FGFR4 (105293516): fibroblast growth factor receptor 4 isoform X1 [K05095; EC 2.7.10.1]
* IL5 (105293547): interleukin-5 [K05428]
* IL13 (105293549): LOW QUALITY PROTEIN: interleukin-13 [K05435]
* IL4 (105293550): interleukin-4 [K05430]
* TCF7 (105293567): transcription factor 7 isoform X2 [K02620]
* SKP1 (105293569): S-phase kinase-associated protein 1 [K03094]
* DCC (105293588): LOW QUALITY PROTEIN: netrin receptor DCC [K06765]
* WNT8A (105293607): protein Wnt-8a [K00714]
* 105293643: interleukin 3 [K04736]
* 105293770: coiled-coil domain-containing protein 6 [K09288]
* KIT (105293773): mast/stem cell growth factor receptor Kit isoform X1 [K05091; EC 2.7.10.1]
* PDGFRA (105293808): platelet-derived growth factor receptor alpha [K04363; EC 2.7.10.1]
* ESR1 (105293851): estrogen receptor [K08550]
* E2F3 (105293923): transcription factor E2F3 isoform X1 [K06620]
* EDN1 (105293961): endothelin-1 [K16366]
* VEGFD (105293998): vascular endothelial growth factor D [K05449]
* KRAS (105294059): GTPase KRas isoform X2 [K07827]
* FZD4 (105294187): frizzled-4 [K02354]
* DAPK2 (105294251): death-associated protein kinase 2 isoform X1 [K08803; EC 2.7.11.1]
* ZBTB17 (105294340): zinc finger and BTB domain-containing protein 17 isoform X1 [K10500]
* GNG11 (105294373): guanine nucleotide-binding protein G(I)/G(S)/G(O) subunit gamma-11 [K04546]
* GNGT1 (105294383): guanine nucleotide-binding protein G(T) subunit gamma-T1 [K04548]
* CASP9 (105294412): caspase-9 [K04399; EC 3.4.22.62]
* MTOR (105294429): serine/threonine-protein kinase mTOR [K07203; EC 2.7.11.1]
* CDK6 (105294446): cyclin-dependent kinase 6 isoform X1 [K02091; EC 2.7.11.22]
* GLI2 (105294458): zinc finger protein GLI2 [K16798]
* GSTO1 (105294526): glutathione S-transferase omega-1 [K00799; EC 2.5.1.18]
* FZD1 (105294552): frizzled-1 [K02432]
* GNA12 (105294560): guanine nucleotide-binding protein subunit alpha-12 isoform X1 [K04346]
* PDGFA (105294593): platelet-derived growth factor subunit A [K04359]
* RAC1 (105294623): LOW QUALITY PROTEIN: ras-related C3 botulinum toxin substrate 1 [K04392]
* CASP3 (105294710): caspase-3 [K02187; EC 3.4.22.56]
* COL4A3 (105294764): collagen alpha-3(IV) chain [K06237]
* COL4A4 (105294766): collagen alpha-4(IV) chain [K06237]
* AGTR1 (105294948): type-1 angiotensin II receptor [K04166]
* WNT7A (105294978): protein Wnt-7a [K00572]
* TRAF5 (105295002): TNF receptor-associated factor 5 isoform X2 [K09849]
* PTGS2 (105295029): prostaglandin G/H synthase 2 [K11987; EC 1.14.99.1]
* TPR (105295054): nucleoprotein TPR [K09291]
* RASSF1 (105295145): ras association domain-containing protein 1 isoform X1 [K09850]
* GNAI2 (105295155): guanine nucleotide-binding protein G(i) subunit alpha-2 [K04630]
* IL5RA (105295168): interleukin-5 receptor subunit alpha [K05067]
* LAMA4 (105295219): laminin subunit alpha-4 [K06241]
* HDAC2 (105295257): histone deacetylase 2 [K06067; EC 3.5.1.98]
* LPAR1 (105295316): lysophosphatidic acid receptor 1 isoform X1 [K04289]
* ITGA3 (105295411): integrin alpha-3 isoform X2 [K06482]
* ROCK2 (105295461): LOW QUALITY PROTEIN: rho-associated protein kinase 2 [K17388; EC 2.7.11.39]
* APC (105295478): adenomatous polyposis coli protein isoform X3 [K02085]
* GNAI1 (105295517): guanine nucleotide-binding protein G(i) subunit alpha-1 [K04630]
* HGF (105295521): hepatocyte growth factor isoform X1 [K05460]
* FGF20 (105295548): fibroblast growth factor 20 [K04358]
* ZBTB16 (105295619): zinc finger and BTB domain-containing protein 16 [K10055]
* CTBP2 (105295688): C-terminal-binding protein 2 isoform X2 [K04496; EC 1.1.1.428]
* CUL1 (105295712): cullin-1 isoform X1 [K03347]
* TGFA (105295757): protransforming growth factor alpha isoform X1 [K08774]
* RUNX1 (105295829): runt-related transcription factor 1 isoform X1 [K08367]
* IFNGR2 (105295851): interferon gamma receptor 2 isoform X1 [K05133]
* IFNAR1 (105295861): interferon alpha/beta receptor 1 [K05130]
* PTGER3 (105295874): prostaglandin E2 receptor EP3 subtype isoform X1 [K04260]
* GNG12 (105295886): guanine nucleotide-binding protein G(I)/G(S)/G(O) subunit gamma-12 [K04347]
* GADD45A (105295887): growth arrest and DNA damage-inducible protein GADD45 alpha [K04402]
* GNB3 (105295952): guanine nucleotide-binding protein G(I)/G(S)/G(T) subunit beta-3 [K07825]
* LPAR5 (105295963): lysophosphatidic acid receptor 5 [K08390]
* 105296083: neuroendocrine secretory protein 55-like [K04632]
* 105296119: collagen alpha-5(IV) chain isoform X1 [K06237]
* RALB (105296141): ras-related protein Ral-B isoform X2 [K07835]
* COL4A6 (105296151): collagen alpha-6(IV) chain [K06237]
* TGFB2 (105296163): transforming growth factor beta-2 isoform X1 [K13376]
* RALBP1 (105296188): ralA-binding protein 1 isoform X1 [K08773]
* LAMA1 (105296207): LOW QUALITY PROTEIN: laminin subunit alpha-1 [K05637]
* TGFBR1 (105296245): TGF-beta receptor type-1 isoform X1 [K04674; EC 2.7.11.30]
* CKS1B (105296378): cyclin-dependent kinases regulatory subunit 1 [K02219]
* ARHGEF11 (105296413): rho guanine nucleotide exchange factor 11 [K12331]
* NTRK1 (105296416): high affinity nerve growth factor receptor [K03176; EC 2.7.10.1]
* IL6R (105296452): interleukin-6 receptor subunit alpha [K05055]
* TPM3 (105296457): tropomyosin alpha-3 chain [K09290]
* PLCG1 (105296521): 1-phosphatidylinositol 4,5-bisphosphate phosphodiesterase gamma-1 [K01116; EC 3.1.4.11]
* FGF17 (105296547): fibroblast growth factor 17 isoform X1 [K04358]
* NRAS (105296550): GTPase NRas isoform X1 [K07828]

The pathway described above: Pathways in cancer - Pteropus vampyrus (large flying fox)
KEGG pathway pvp05200
Class: Human Diseases > Cancer: overview
